Pathway: Pantothenate and CoA biosynthesis - Acidiphilium cryptum
KEGG pathway acr00770
Organism: Acidiphilium cryptum (Prokaryotes > Bacteria > Alphaproteobacteria > Acidiphilium)
The steps and any description are KEGG's general ones. This genome's genes are matched to them by orthology.
Class: Metabolism > Metabolism of cofactors and vitamins

Coenzyme A biosynthesis, pantothenate => CoA (module M00120, complete in this genome):
Step 1: Pantothenate => D-4'-Phosphopantothenate. ATP + Pantothenate <=> ADP + D-4'-Phosphopantothenate (R03018, EC 2.7.1.33). Catalysed by type III pantothenate kinase: Acry_0936.
Step 2: D-4'-Phosphopantothenate => (R)-4'-Phosphopantothenoyl-L-cysteine. CTP + D-4'-Phosphopantothenate + L-Cysteine <=> CMP + Diphosphate + (R)-4'-Phosphopantothenoyl-L-cysteine (R04231, EC 6.3.2.5). Catalysed by phosphopantothenoylcysteine decarboxylase / phosphopantothenate---cysteine ligase: Acry_1725.
Step 3: (R)-4'-Phosphopantothenoyl-L-cysteine => Pantetheine 4'-phosphate. (R)-4'-Phosphopantothenoyl-L-cysteine <=> Pantetheine 4'-phosphate + CO2 (R03269, EC 4.1.1.36). Catalysed by phosphopantothenoylcysteine decarboxylase / phosphopantothenate---cysteine ligase: Acry_1725.
Step 4: Pantetheine 4'-phosphate <=> Dephospho-CoA. ATP + Pantetheine 4'-phosphate <=> Diphosphate + Dephospho-CoA (R03035, EC 2.7.7.3). Catalysed by pantetheine-phosphate adenylyltransferase: Acry_1178.
Step 5: Dephospho-CoA => CoA. ATP + Dephospho-CoA <=> ADP + CoA (R00130, EC 2.7.1.24). Catalysed by dephospho-CoA kinase: Acry_2760.

Pantothenate biosynthesis, valine/L-aspartate => pantothenate (module M00119, partly present):
Step 1: L-Valine <=> 3-Methyl-2-oxobutanoic acid. L-Valine + 2-Oxoglutarate <=> 3-Methyl-2-oxobutanoic acid + L-Glutamate (R01214, EC 2.6.1.42). Catalysed by branched-chain amino acid aminotransferase: Acry_0850.
Step 2: 3-Methyl-2-oxobutanoic acid => 2-Dehydropantoate. 5,10-Methylenetetrahydrofolate + 3-Methyl-2-oxobutanoic acid + H2O <=> Tetrahydrofolate + 2-Dehydropantoate (R01226, EC 2.1.2.11). Catalysed by 3-methyl-2-oxobutanoate hydroxymethyltransferase: Acry_0665.
Step 3: 2-Dehydropantoate <=> (R)-Pantoate. (R)-Pantoate + NADP+ <=> 2-Dehydropantoate + NADPH + H+ (R02472, EC 1.1.1.169). Catalysed by 2-dehydropantoate 2-reductase: Acry_0191, Acry_2462.
Step 4: New starting compound: L-Aspartate => beta-Alanine. Reaction R00489. No gene is listed for this step.
Step 5: (R)-Pantoate + beta-Alanine => Pantothenate. ATP + (R)-Pantoate + beta-Alanine <=> AMP + Diphosphate + Pantothenate (R02473, EC 6.3.2.1). Catalysed by pantoate--beta-alanine ligase: Acry_0555.

Further reactions:
* 3-Aminopropanal => beta-Alanine. 3-Aminopropanal + NAD+ + H2O <=> beta-Alanine + NADH + H+ (R00904, EC 1.2.1.3). Catalysed by aldehyde dehydrogenase (NAD+): Acry_1254.
* Pantetheine 4'-phosphate <=> Dephospho-CoA. Dephospho-CoA + H2O <=> Pantetheine 4'-phosphate + AMP (R03036, EC 3.6.1.9). Catalysed by nucleoside triphosphate diphosphatase: Acry_1759.
* CoA + Apo-[acyl-carrier protein] => Acyl-carrier protein + Adenosine 3',5'-bisphosphate. CoA + Apo-[acyl-carrier protein] <=> Adenosine 3',5'-bisphosphate + Acyl-carrier protein (R01625, EC 2.7.8.7). Catalysed by holo-[acyl-carrier protein] synthase: Acry_0532.
* Pyruvate => (S)-2-Acetolactate. (S)-2-Acetolactate + CO2 <=> 2 Pyruvate (R00226, EC 2.2.1.6). Catalysed by acetolactate synthase I/II/III large subunit: Acry_2860, Acry_2833; acetolactate synthase I/III small subunit: Acry_2832.
* (S)-2-Acetolactate => (R)-2,3-Dihydroxy-3-methylbutanoate. (R)-2,3-Dihydroxy-3-methylbutanoate + NADP+ <=> (S)-2-Acetolactate + NADPH + H+ (R04439, EC 1.1.1.86). Catalysed by ketol-acid reductoisomerase: Acry_2559.
* (R)-2,3-Dihydroxy-3-methylbutanoate => 3-Methyl-2-oxobutanoic acid. (R)-2,3-Dihydroxy-3-methylbutanoate <=> 3-Methyl-2-oxobutanoic acid + H2O (R04441, EC 4.2.1.9). Catalysed by dihydroxy-acid dehydratase: Acry_1046.
* 3-Ureidopropionate => beta-Alanine. 3-Ureidopropionate + H2O <=> beta-Alanine + CO2 + Ammonia (R00905, EC 3.5.1.6). Catalysed by beta-ureidopropionase / N-carbamoyl-L-amino-acid hydrolase: Acry_3022, Acry_3535.
* Pantetheine => Pantetheine 4'-phosphate. ATP + Pantetheine <=> ADP + Pantetheine 4'-phosphate (R02971, EC 2.7.1.33). Catalysed by type III pantothenate kinase: Acry_0936.
* N-((R)-Pantothenoyl)-L-cysteine => (R)-4'-Phosphopantothenoyl-L-cysteine. ATP + N-((R)-Pantothenoyl)-L-cysteine <=> ADP + (R)-4'-Phosphopantothenoyl-L-cysteine (R04391, EC 2.7.1.33). Catalysed by type III pantothenate kinase: Acry_0936.

Modules complete in this genome:
* Valine/isoleucine biosynthesis, pyruvate => valine / 2-oxobutanoate => isoleucine (M00019)
* Coenzyme A biosynthesis, pantothenate => CoA (M00120)
